Protoheme biosynthesis in Tardibacter chloracetimidivorans

Class: Porphyrin-containing compound metabolism. Proteins placed by automatic annotation (unreviewed entries).

Sub-pathway: protoheme from protoporphyrin-IX
Step 1 of 1: protoporphyrin ferrochelatase (EC 4.98.1.1); coproporphyrin ferrochelatase (EC 4.99.1.9). Genes: hemH (BSL82_16270, A0A1L3ZYD9)
  heme b + 2 H(+) = protoporphyrin IX + Fe(2+) [RHEA:22584]
  Fe-coproporphyrin III + 2 H(+) = coproporphyrin III + Fe(2+) [RHEA:49572]
